Gluconeogenesis in Melanocharis versteri

Class: Carbohydrate biosynthesis. Proteins placed by automatic annotation (unreviewed entries).

Member: phosphoenolpyruvate carboxykinase (GTP) (EC 4.1.1.32). Genes: Pck1 (MELVER_R00366, A0A7K8A4J2)
  oxaloacetate + GTP = phosphoenolpyruvate + GDP + CO2 [RHEA:10388]
  L-seryl-[protein] + GTP = O-phospho-L-seryl-[protein] + GDP + H(+) [RHEA:64020]
Member: fructose-bisphosphatase (EC 3.1.3.11). Genes: Fbp2 (MELVER_R08639, A0A7K8AAI4)
  beta-D-fructose 1,6-bisphosphate + H2O = beta-D-fructose 6-phosphate + phosphate [RHEA:11064]
Member: glucose-6-phosphatase (EC 3.1.3.9). Genes: G6pc (MELVER_R04954, A0A7K7ZK71), G6pc2 (MELVER_R01737, A0A7K7ZR99)
  D-glucose 6-phosphate + H2O = D-glucose + phosphate [RHEA:16689]
Member: triose-phosphate isomerase (EC 5.3.1.1); methylglyoxal synthase (EC 4.2.3.3). Genes: Tpi1 (MELVER_R05066, A0A7K8A9Q4)
  D-glyceraldehyde 3-phosphate = dihydroxyacetone phosphate [RHEA:18585]
  dihydroxyacetone phosphate = methylglyoxal + phosphate [RHEA:17937]
